Pathway: Tyrosine metabolism - Deinococcus deserti
KEGG pathway ddr00350
Organism: Deinococcus deserti (Prokaryotes > Bacteria > Deinococcota > Deinococcus)
The steps and any description are KEGG's general ones. This genome's genes are matched to them by orthology.
Class: Metabolism > Amino acid metabolism

Homoprotocatechuate degradation, homoprotocatechuate => 2-oxohept-3-enedioate (module M00533, partly present)
Step 1: 3,4-Dihydroxyphenylacetate <=> 2-Hydroxy-5-carboxymethylmuconate semialdehyde. Reaction R03303. No gene is listed for this step.
Step 2: 2-Hydroxy-5-carboxymethylmuconate semialdehyde <=> 5-Carboxymethyl-2-hydroxymuconate. 2-Hydroxy-5-carboxymethylmuconate semialdehyde + NAD+ + H2O <=> 5-Carboxymethyl-2-hydroxymuconate + NADH + H+ (R04418, EC 1.2.1.60). Catalysed by 5-carboxymethyl-2-hydroxymuconic-semialdehyde dehydrogenase: Deide_2p00080.
Step 3: 5-Carboxymethyl-2-hydroxymuconate => 5-Carboxy-2-oxohept-3-enedioate. Reaction R04379. No gene is listed for this step.
Step 4: 5-Carboxy-2-oxohept-3-enedioate => 2-Hydroxyhepta-2,4-dienedioate. 5-Carboxy-2-oxohept-3-enedioate <=> 2-Hydroxyhepta-2,4-dienedioate + CO2 (R04380, EC 4.1.1.68). Catalysed by 5-oxopent-3-ene-1,2,5-tricarboxylate decarboxylase / 2-hydroxyhepta-2,4-diene-1,7-dioate isomerase: Deide_2p00090.
Step 5: 2-Hydroxyhepta-2,4-dienedioate <=> 2-Oxohept-3-enedioate. 2-Oxohept-3-enedioate <=> 2-Hydroxyhepta-2,4-dienedioate (R04134, EC 5.3.3.-). Catalysed by 5-oxopent-3-ene-1,2,5-tricarboxylate decarboxylase / 2-hydroxyhepta-2,4-diene-1,7-dioate isomerase: Deide_2p00090.

Further reactions
L-Tyrosine <=> 3-(4-Hydroxyphenyl)pyruvate. L-Tyrosine + 2-Oxoglutarate <=> 3-(4-Hydroxyphenyl)pyruvate + L-Glutamate (R00734, EC 2.6.1.1, 2.6.1.9). Catalysed by aspartate aminotransferase: Deide_14530; histidinol-phosphate aminotransferase: Deide_02400, hisC (Deide_2p01710).
Tyramine => 4-Hydroxyphenylacetaldehyde. Tyramine + H2O + Oxygen <=> 4-Hydroxyphenylacetaldehyde + Ammonia + Hydrogen peroxide (R02382, EC 1.4.3.4). Catalysed by monoamine oxidase: Deide_2p01780.
4-Hydroxyphenylacetate => 3,4-Dihydroxyphenylacetate. 4-Hydroxyphenylacetate + Oxygen + NADH + H+ <=> 3,4-Dihydroxyphenylacetate + NAD+ + H2O (R02698, EC 1.14.14.9). Catalysed by 4-hydroxyphenylacetate 3-monooxygenase: Deide_2p00060.
2-Hydroxyhepta-2,4-dienedioate => 2,4-Dihydroxyhept-2-enedioate. 2-Hydroxyhepta-2,4-dienedioate + H2O <=> 2,4-Dihydroxyhept-2-enedioate (R06897, EC 4.2.1.-). Catalysed by 2-oxo-hept-3-ene-1,7-dioate hydratase: Deide_2p00040.
2,4-Dihydroxyhept-2-enedioate => Succinate semialdehyde. Succinate semialdehyde + Pyruvate <=> 2,4-Dihydroxyhept-2-enedioate (R01647, EC 4.1.2.52). Catalysed by 4-hydroxy-2-oxoheptanedioate aldolase: Deide_2p00030.
Succinate semialdehyde => Succinate. Succinate semialdehyde + NAD+ + H2O <=> Succinate + NADH + H+ (R00713, EC 1.2.1.16). Catalysed by succinate-semialdehyde dehydrogenase / glutarate-semialdehyde dehydrogenase: Deide_16070.
Succinate semialdehyde => Succinate. Succinate semialdehyde + NADP+ + H2O <=> Succinate + NADPH + H+ (R00714, EC 1.2.1.16, 1.2.1.79). Catalysed by succinate-semialdehyde dehydrogenase / glutarate-semialdehyde dehydrogenase: Deide_16070.
2-Oxohept-3-enedioate => 2,4-Dihydroxyhept-2-enedioate. 2-Oxohept-3-enedioate + H2O <=> 2,4-Dihydroxyhept-2-enedioate (R04132, EC 4.2.1.-). Catalysed by 2-oxo-hept-3-ene-1,7-dioate hydratase: Deide_2p00040.
Dopamine => 3,4-Dihydroxyphenylacetaldehyde. Dopamine + H2O + Oxygen <=> 3,4-Dihydroxyphenylacetaldehyde + Ammonia + Hydrogen peroxide (R04300, EC 1.4.3.4). Catalysed by monoamine oxidase: Deide_2p01780.
3-Methoxytyramine => 3-Methoxy-4-hydroxyphenylacetaldehyde. 3-Methoxytyramine + H2O + Oxygen <=> 3-Methoxy-4-hydroxyphenylacetaldehyde + Hydrogen peroxide + Ammonia (R04890, EC 1.4.3.4). Catalysed by monoamine oxidase: Deide_2p01780.
L-Noradrenaline => 3,4-Dihydroxymandelaldehyde. L-Noradrenaline + H2O + Oxygen <=> 3,4-Dihydroxymandelaldehyde + Ammonia + Hydrogen peroxide (R02532, EC 1.4.3.4). Catalysed by monoamine oxidase: Deide_2p01780.
L-Normetanephrine => 3-Methoxy-4-hydroxyphenylglycolaldehyde. L-Normetanephrine + H2O + Oxygen <=> 3-Methoxy-4-hydroxyphenylglycolaldehyde + Ammonia + Hydrogen peroxide (R04893, EC 1.4.3.4). Catalysed by monoamine oxidase: Deide_2p01780.
L-Adrenaline => 3,4-Dihydroxymandelaldehyde. L-Adrenaline + H2O + Oxygen <=> 3,4-Dihydroxymandelaldehyde + Methylamine + Hydrogen peroxide (R02919, EC 1.4.3.4). Catalysed by monoamine oxidase: Deide_2p01780.
L-Metanephrine => 3-Methoxy-4-hydroxyphenylglycolaldehyde. L-Metanephrine + H2O + Oxygen <=> 3-Methoxy-4-hydroxyphenylglycolaldehyde + Hydrogen peroxide + Methylamine (R04894, EC 1.4.3.4). Catalysed by monoamine oxidase: Deide_2p01780.
3-Hydroxyphenylacetate => 3,4-Dihydroxyphenylacetate. 3-Hydroxyphenylacetate + Oxygen + NADH + H+ <=> 3,4-Dihydroxyphenylacetate + NAD+ + H2O (R03299, EC 1.14.14.9). Catalysed by 4-hydroxyphenylacetate 3-monooxygenase: Deide_2p00060.
3,4-Dihydroxyphenylethyleneglycol <=> 3,4-Dihydroxymandelaldehyde. 3,4-Dihydroxyphenylethyleneglycol + NAD+ <=> 3,4-Dihydroxymandelaldehyde + NADH + H+ (R04880, EC 1.1.1.1). Catalysed by alcohol dehydrogenase: adh (Deide_03550).
